DNA damage response > nucleotide excision repair (NER) > multi-functional TFIIh complex > CAK kinase module > scaffolding subunit TFB3
Glycine max, MapMan bin assignment (PLAZA 5.0)

Identifier: 14.6.3.1.1
Parent bin: DNA damage response > nucleotide excision repair (NER) > multi-functional TFIIh complex > CAK kinase module

Genes assigned to this bin (1):
- LOC100305654 (uncharacterized LOC100305654)
